A KEGG organism pathway
Organism: Methanosalsum zhilinae (Prokaryotes > Archaea > Methanobacteriota > Methanosalsum)
Derived from the reference map by orthology, which does not show that the pathway is active here.

## Reactions
- 5-Oxoproline => L-Glutamate. ATP + 5-Oxoproline + 2 H2O <=> ADP + Orthophosphate + L-Glutamate (R00251, EC 3.5.2.9). Catalysed by 5-oxoprolinase (ATP-hydrolysing): Mzhil_1628.
- NADPH + Glutathione disulfide => NADP+ + Glutathione. 2 Glutathione + NADP+ <=> Glutathione disulfide + NADPH + H+ (R00115, EC 1.8.1.7). Catalysed by glutathione reductase (NADPH): Mzhil_1631, Mzhil_1636.

## Compounds on the reference map, across all species
NADPH; NADP+; Acetyl-CoA; L-Glutamate; Glycine; Glutathione; Ascorbate; L-Ornithine; L-Cysteine; Glutathione disulfide; Putrescine; L-Amino acid; Spermidine; gamma-L-Glutamyl-L-cysteine; Spermine; RX; Cys-Gly; Cadaverine; 5-Oxoproline; Trypanothione; R-S-Glutathione; Trypanothione disulfide; Bis-gamma-glutamylcystine; (5-L-Glutamyl)-L-amino acid; Dehydroascorbate; S-Substituted L-cysteine; S-Substituted N-acetyl-L-cysteine; R-S-Cysteinylglycine; Glutathionylspermidine; Glutathionylspermine; Bis(glutathionyl)spermine; Bis(glutathionyl)spermine disulfide; Aminopropylcadaverine; Glutathionylaminopropylcadaverine; Homotrypanothione; Homotrypanothione disulfide; Tryparedoxin; Tryparedoxin disulfide

This pathway is Glutathione metabolism - Methanosalsum zhilinae.
KEGG pathway mzh00480
Class: Metabolism > Metabolism of other amino acids
